# Cell wall organisation > cell wall proteins > hydroxyproline-rich glycoprotein activities > extensin activities > extensin glycosylation > extensin serine O-alpha-galactosyltransferase

Organism: Arabidopsis thaliana
Source: MapMan bin assignment (PLAZA 5.0)

Genes assigned to this bin (1):
- AT3G01720 (peptidyl serine alpha-galactosyltransferase)

Identifier: 21.4.1.3.3.1
Parent bin: Cell wall organisation > cell wall proteins > hydroxyproline-rich glycoprotein activities > extensin activities > extensin glycosylation
